# RNA processing > pre-mRNA splicing > spliceosome assembly and disassembly

Organism: Panicum hallii
Source: MapMan bin assignment (PLAZA 5.0)

RNA processing > pre-mRNA splicing > spliceosome assembly and disassembly > RNA helicase activities (10):
Pahal.1G005600, Pahal.2G384100, Pahal.3G153300, Pahal.3G295300, Pahal.4G296300, Pahal.5G283400, Pahal.6G041600, Pahal.6G141600, Pahal.9G119500, Pahal.9G555300

RNA processing > pre-mRNA splicing > spliceosome assembly and disassembly > assembly factor (GEMIN2) (1):
Pahal.8G126800

RNA processing > pre-mRNA splicing > spliceosome assembly and disassembly > Intron-Lariat Spliceosome (ILS) complex (5):
- Pahal.3G494500
- Pahal.5G135700
- Pahal.7G217100
- Pahal.9G006900
- Pahal.9G487900

Identifier: 16.2.7
Parent bin: RNA processing > pre-mRNA splicing
Child terms with annotated genes: RNA processing > pre-mRNA splicing > spliceosome assembly and disassembly > RNA helicase activities (10); RNA processing > pre-mRNA splicing > spliceosome assembly and disassembly > assembly factor (GEMIN2) (1); RNA processing > pre-mRNA splicing > spliceosome assembly and disassembly > Intron-Lariat Spliceosome (ILS) complex (5)
